Organism: Roseospira navarrensis. Proteins placed by automatic annotation (unreviewed entries).

Sub-pathway: AMP from ADP
Step 1 of 1: adenylate kinase (EC 2.7.4.3). Genes: adk (GHC57_12010, A0A7X1ZES7)
  AMP + ATP = 2 ADP [RHEA:12973]

Sub-pathway: AMP from adenine
Step 1 of 1: adenine phosphoribosyltransferase (EC 2.4.2.7). Genes: apt (GHC57_15840, A0A7X1ZGL1)
  AMP + diphosphate = 5-phospho-alpha-D-ribose 1-diphosphate + adenine [RHEA:16609]

Pathway: AMP biosynthesis via salvage pathway (purine metabolism) in Roseospira navarrensis.
